One subsystem of EMBL GEMs Jannaschia pohangensis DSM 19073, a genome-scale metabolic model of Jannaschia pohangensis DSM 19073: 6 reactions and 2 genes.
The model file names no subsystems; reactions are grouped by the subsystem or pathway that their identifiers have in BiGG, VMH, KEGG or MetaCyc, so a group may be only a fragment of its pathway.

1. 6-phospho-beta-galactosidase
   H2O + Lactose-6-phosphate → D-Glucose + D-Galactose 6-phosphate  (cytosol)
   Genes: WP_092776668.1

2. Galactose-6-phosphate isomerase
   D-Galactose 6-phosphate ⇌ D-Tagatose 6-phosphate  (cytosol)

3. Galactose 1 phosphate uridylyltransferase, EC 2.7.7.64
   Alpha-D-Galactose 1-phosphate + H+ + UTP ⇌ Diphosphate + UDPgalactose  (cytosol)

4. Raffinose galactohydrolase, EC 3.2.1.22
   H2O + Raffinose → D-Galactose + Sucrose  (cytosol)
   Genes: WP_092781252.1

5. Beta-glucuronidase (tryptophanyl)
   H2O + Tryptophanyl-beta-D-glucuronide → D-Glucuronate + H+ + L-Tryptophan  (cytosol)

6. Glucuronosyltransferase (tryptophanyl)
   L-Tryptophan + UDP-D-glucuronate ⇌ UDP + Tryptophanyl-beta-D-glucuronide  (cytosol)

Subsystem: Galactose metabolism